Cellulose biosynthesis

Organism: Marchantia polymorpha
Source: Plant Reactome R-MPO-1119314; GO: cellulose biosynthetic process (GO:0030244)

Inferred computationally, by protein orthology, from the curated rice pathway; names of forms and residue numbers follow that pathway's proteins.

Part of: Carbohydrate metabolism

Steps:

1. Cellulose synthase (UDP-forming)
Reaction: UDP-Glc [cytosol] + (1,4-beta-D-glucan) [plant-type cell wall] → UDP [cytosol] + (1,4-beta-D-glucan) [plant-type cell wall]
Catalysed by: cellulose synthase [plasma membrane], cellulose synthase (UDP-forming) activity (EC 2.4.1.12)
Where:
  UDP-Glc = UDP-alpha-D-glucose(2-)
  cellulose synthase = any of Homologues of CSLD3 - cellulose synthase-like protein D3 (LOC_OS08G25710.1), Homologues of CESA8 - cellulose synthase A8 (LOC_OS07G10770.1)
  Homologues of CSLD3 - cellulose synthase-like protein D3 (LOC_OS08G25710.1) = any of Mp5g24550, Mp5g24530, Mp2g02440, Mp2g05660, Mp2g05640, Mp2g05670
  Homologues of CESA8 - cellulose synthase A8 (LOC_OS07G10770.1) = any of Mp7g07800, Mp2g07690

Participating genes (8): Mp2g02440, Mp2g05640, Mp2g05660, Mp2g05670, Mp2g07690, Mp5g24530, Mp5g24550, Mp7g07800